UDP-N-acetyl-alpha-D-glucosamine biosynthesis in Pseudoclavibacter endophyticus

Class: Nucleotide-sugar biosynthesis. Proteins placed by automatic annotation (unreviewed entries).

Sub-pathway: UDP-N-acetyl-alpha-D-glucosamine from N-acetyl-alpha-D-glucosamine 1-phosphate
Step 1 of 1: UDP-N-acetylglucosamine diphosphorylase (EC 2.7.7.23); glucosamine-1-phosphate N-acetyltransferase (EC 2.3.1.157). Genes: glmU (F8O04_04910, A0A6H9WKC6)
  N-acetyl-alpha-D-glucosamine 1-phosphate + UTP + H(+) = UDP-N-acetyl-alpha-D-glucosamine + diphosphate [RHEA:13509]
  alpha-D-glucosamine 1-phosphate + acetyl-CoA = N-acetyl-alpha-D-glucosamine 1-phosphate + CoA + H(+) [RHEA:13725]
